# RNA processing > organelle machinery > RNA modification > A-to-I RNA editing > chloroplast-tRNA adenosine deaminase

Organism: Glycine max
Source: MapMan bin assignment (PLAZA 5.0)

Genes assigned to this bin (2):
- LOC100788560 (tRNA(adenine(34)) deaminase, chloroplastic)
- LOC100795980 (tRNA(adenine(34)) deaminase, chloroplastic)

Identifier: 16.11.3.4.1
Parent bin: RNA processing > organelle machinery > RNA modification > A-to-I RNA editing
